# Pentose phosphate pathway - Rhizobium binae
KEGG pathway rbq00030
Organism: Rhizobium binae (Prokaryotes > Bacteria > Alphaproteobacteria > Rhizobium)
Projected from a reference pathway through KEGG orthologs, so not all of it need apply to this organism.
Class: Metabolism > Carbohydrate metabolism

The pentose phosphate pathway is a process of glucose turnover that produces NADPH as reducing equivalents and pentoses as essential parts of nucleotides. There are two different phases in the pathway. One is irreversible oxidative phase in which glucose-6P is converted to ribulose-5P by oxidative decarboxylation, and NADPH is generated. The other is reversible non-oxidative phase in which phosphorylated sugars are interconverted to generate xylulose-5P, ribulose-5P, and ribose-5P. Phosphoribosyl pyrophosphate (PRPP) formed from ribose-5P is an activated compound used in the biosynthesis of histidine and purine/pyrimidine nucleotides. This pathway map also shows the Entner-Doudoroff pathway where 6-P-gluconate is dehydrated and then cleaved into pyruvate and glyceraldehyde-3P.

Pentose phosphate pathway (Pentose phosphate cycle) (module M00004, complete in this genome):
1) beta-D-Glucose 6-phosphate => D-Glucono-1,5-lactone 6-phosphate. beta-D-Glucose 6-phosphate + NADP+ <=> D-Glucono-1,5-lactone 6-phosphate + NADPH + H+ (R02736, EC 1.1.1.363, 1.1.1.49). Catalysed by glucose-6-phosphate 1-dehydrogenase: zwf (J2J99_03715), J2J99_06210. Alternatively: beta-D-Glucose 6-phosphate + NAD+ <=> D-Glucono-1,5-lactone 6-phosphate + NADH + H+ (R10907, EC 1.1.1.363). Catalysed by glucose-6-phosphate 1-dehydrogenase: zwf, J2J99_06210.
2) D-Glucono-1,5-lactone 6-phosphate => 6-Phospho-D-gluconate. D-Glucono-1,5-lactone 6-phosphate + H2O <=> 6-Phospho-D-gluconate (R02035, EC 3.1.1.31). Catalysed by 6-phosphogluconolactonase: pgl (J2J99_03710).
3) 6-Phospho-D-gluconate => D-Ribulose 5-phosphate. 6-Phospho-D-gluconate + NADP+ <=> D-Ribulose 5-phosphate + CO2 + NADPH + H+ (R01528, EC 1.1.1.44). Catalysed by 6-phosphogluconate dehydrogenase: gndA (J2J99_12855), gnd (J2J99_18480). Alternatively: 6-Phospho-D-gluconate + NAD+ <=> D-Ribulose 5-phosphate + CO2 + NADH + H+ (R10221, EC 1.1.1.343). Catalysed by 6-phosphogluconate dehydrogenase: gndA, gnd.
4) D-Ribulose 5-phosphate <=> D-Xylulose 5-phosphate (R01529, EC 5.1.3.1). Catalysed by ribulose-phosphate 3-epimerase: J2J99_11905.
5) From the product of step 3: D-Ribulose 5-phosphate <=> D-Ribose 5-phosphate. D-Ribose 5-phosphate <=> D-Ribulose 5-phosphate (R01056, EC 5.3.1.6). Catalysed by ribose 5-phosphate isomerase A: rpiA (J2J99_12375).
6) D-Ribose 5-phosphate + D-Xylulose 5-phosphate <=> Sedoheptulose 7-phosphate + D-Glyceraldehyde 3-phosphate. Sedoheptulose 7-phosphate + D-Glyceraldehyde 3-phosphate <=> D-Ribose 5-phosphate + D-Xylulose 5-phosphate (R01641, EC 2.2.1.1). Catalysed by transketolase: J2J99_12470, J2J99_12475, tkt (J2J99_18525).
7) Sedoheptulose 7-phosphate + D-Glyceraldehyde 3-phosphate <=> D-Erythrose 4-phosphate + D-Fructose 6-phosphate (R08575, EC 2.2.1.2). Catalysed by transaldolase: tal (J2J99_19470).
8) D-Erythrose 4-phosphate + D-Xylulose 5-phosphate <=> D-Fructose 6-phosphate + D-Glyceraldehyde 3-phosphate. D-Fructose 6-phosphate + D-Glyceraldehyde 3-phosphate <=> D-Erythrose 4-phosphate + D-Xylulose 5-phosphate (R01067, EC 2.2.1.1). Catalysed by transketolase: J2J99_12470, J2J99_12475, tkt.
9) D-Fructose 6-phosphate <=> alpha-D-Glucose 6-phosphate. alpha-D-Glucose 6-phosphate <=> D-Fructose 6-phosphate (R13199, EC 5.3.1.9). Catalysed by glucose-6-phosphate isomerase: pgi (J2J99_02550).
10) alpha-D-Glucose 6-phosphate <=> beta-D-Glucose 6-phosphate (R02739, EC 5.3.1.9). Catalysed by glucose-6-phosphate isomerase: pgi.

Entner-Doudoroff pathway, glucose-6P => glyceraldehyde-3P + pyruvate (module M00008, complete in this genome):
1) beta-D-Glucose 6-phosphate => D-Glucono-1,5-lactone 6-phosphate. Reaction R02736 (zwf, J2J99_06210), as in step 1 of module M00004.
2) D-Glucono-1,5-lactone 6-phosphate => 6-Phospho-D-gluconate. Reaction R02035 (pgl), as in step 2 of module M00004.
3) 6-Phospho-D-gluconate => 2-Dehydro-3-deoxy-6-phospho-D-gluconate. 6-Phospho-D-gluconate <=> 2-Dehydro-3-deoxy-6-phospho-D-gluconate + H2O (R02036, EC 4.2.1.12). Catalysed by phosphogluconate dehydratase: edd (J2J99_03705).
4) 2-Dehydro-3-deoxy-6-phospho-D-gluconate <=> D-Glyceraldehyde 3-phosphate + Pyruvate (R05605, EC 4.1.2.14). Catalysed by 2-dehydro-3-deoxyphosphogluconate aldolase / (4S)-4-hydroxy-2-oxoglutarate aldolase: J2J99_19285.

Further reactions:
D-Fructose 1,6-bisphosphate <=> D-Glyceraldehyde 3-phosphate. D-Fructose 1,6-bisphosphate <=> Glycerone phosphate + D-Glyceraldehyde 3-phosphate (R01068, EC 4.1.2.13). Catalysed by fructose-bisphosphate aldolase, class I: J2J99_18555.
D-Ribose 5-phosphate <=> 5-Phospho-alpha-D-ribose 1-diphosphate. ATP + D-Ribose 5-phosphate <=> AMP + 5-Phospho-alpha-D-ribose 1-diphosphate (R01049, EC 2.7.6.1). Catalysed by ribose-phosphate pyrophosphokinase: J2J99_15855, J2J99_28490.
2-Dehydro-3-deoxy-D-gluconate => 2-Dehydro-3-deoxy-6-phospho-D-gluconate. ATP + 2-Dehydro-3-deoxy-D-gluconate <=> ADP + 2-Dehydro-3-deoxy-6-phospho-D-gluconate (R01541, EC 2.7.1.45). Catalysed by 2-dehydro-3-deoxygluconokinase: J2J99_16250.
D-Xylulose 5-phosphate => D-Glyceraldehyde 3-phosphate. D-Xylulose 5-phosphate + Orthophosphate <=> Acetyl phosphate + D-Glyceraldehyde 3-phosphate + H2O (R01621, EC 4.1.2.9). Catalysed by xylulose-5-phosphate/fructose-6-phosphate phosphoketolase: J2J99_17900, J2J99_28455.
D-Fructose 6-phosphate <=> D-Fructose 1,6-bisphosphate. Diphosphate + D-Fructose 6-phosphate <=> Orthophosphate + D-Fructose 1,6-bisphosphate (R00764, EC 2.7.1.90). Catalysed by diphosphate-dependent phosphofructokinase: J2J99_15080.
alpha-D-Glucose 6-phosphate <=> beta-D-Fructose 6-phosphate (R02740, EC 5.3.1.9). Catalysed by glucose-6-phosphate isomerase: pgi.
D-Gluconic acid => 6-Phospho-D-gluconate. ATP + D-Gluconic acid <=> ADP + 6-Phospho-D-gluconate (R01737, EC 2.7.1.12). Catalysed by gluconokinase: J2J99_03955, J2J99_26560.
D-Glycerate => 2-Phospho-D-glycerate. D-Glycerate + ATP <=> 2-Phospho-D-glycerate + ADP (R08572, EC 2.7.1.165). Catalysed by glycerate 2-kinase: J2J99_09335.
D-Glucono-1,5-lactone => D-Gluconic acid. D-Glucono-1,5-lactone + H2O <=> D-Gluconic acid (R01519, EC 3.1.1.17). Catalysed by gluconolactonase: J2J99_19640, J2J99_25315, J2J99_26185, J2J99_26535.
D-Ribose <=> D-Ribose 5-phosphate. ATP + D-Ribose <=> ADP + D-Ribose 5-phosphate (R01051, EC 2.7.1.15). Catalysed by ribokinase: J2J99_02265, J2J99_26335, J2J99_31075.
alpha-D-Ribose 1-phosphate <=> D-Ribose 5-phosphate (R01057, EC 5.4.2.2, 5.4.2.7). Catalysed by phosphoglucomutase: J2J99_19075; phosphopentomutase: J2J99_01210.
2-Deoxy-D-ribose 1-phosphate <=> 2-Deoxy-D-ribose 5-phosphate (R02749, EC 5.4.2.7). Catalysed by phosphopentomutase: J2J99_01210.
2-Deoxy-D-ribose 5-phosphate <=> D-Glyceraldehyde 3-phosphate. 2-Deoxy-D-ribose 5-phosphate <=> D-Glyceraldehyde 3-phosphate + Acetaldehyde (R01066, EC 4.1.2.4). Catalysed by deoxyribose-phosphate aldolase: deoC (J2J99_01185).
Deoxyribose <=> 2-Deoxy-D-ribose 5-phosphate. 2-Deoxy-D-ribose 5-phosphate + ADP <=> Deoxyribose + ATP (R02750, EC 2.7.1.15). Catalysed by ribokinase: J2J99_02265, J2J99_26335, J2J99_31075.
D-Glucose => D-Glucono-1,5-lactone. D-Glucose + Ubiquinone <=> D-Glucono-1,5-lactone + Ubiquinol (R06620, EC 1.1.5.2). Catalysed by quinoprotein glucose dehydrogenase: J2J99_06445.
D-Ribose 1,5-bisphosphate => 5-Phospho-alpha-D-ribose 1-diphosphate. D-Ribose 1,5-bisphosphate + ATP <=> 5-Phospho-alpha-D-ribose 1-diphosphate + ADP (R06836, EC 2.7.4.23). Catalysed by ribose 1,5-bisphosphokinase: phnN (J2J99_00960).

Modules complete in this genome:
Glucuronate degradation, glucuronate => pyruvate + glyceraldehyde-3P (M00061)
Pentose phosphate pathway (Pentose phosphate cycle) (M00004)
PRPP biosynthesis, ribose-5P => PRPP (M00005)
Pentose phosphate pathway, oxidative phase, glucose-6P => ribulose-5P (M00006)
Pentose phosphate pathway, non-oxidative phase, fructose-6P => ribose-5P (M00007)
Entner-Doudoroff pathway, glucose-6P => glyceraldehyde-3P + pyruvate (M00008)
